Biosynthesis of various siderophores - Pseudomonas cremoricolorata
KEGG pathway psw00975
Organism: Pseudomonas cremoricolorata (Prokaryotes > Bacteria > other Gammaproteobacteria > Pseudomonas)
Derived from the reference map by orthology, which does not show that the pathway is active here.
Only part of this genome's gene assignments is listed here.
Class: Metabolism > Biosynthesis of other secondary metabolites

Reactions
N6-Hydroxy-L-lysine => N6-Acetyl-N6-hydroxy-L-lysine. Acetyl-CoA + N6-Hydroxy-L-lysine <=> CoA + N6-Acetyl-N6-hydroxy-L-lysine (R03168, EC 2.3.1.102). Catalysed by acetyl CoA:N6-hydroxylysine acetyl transferase: LK03_20045.
Links L-Aspartate 4-semialdehyde and L-2,4-Diaminobutanoate. L-Glutamate + L-Aspartate 4-semialdehyde <=> 2-Oxoglutarate + L-2,4-Diaminobutanoate (R06977, EC 2.6.1.76). Catalysed by diaminobutyrate-2-oxoglutarate transaminase: LK03_13045.

Other genes on the map
LK03_18800: ornithine monooxygenase [K10531; EC 1.14.13.195, 1.14.13.196]
